Formaldehyde assimilation via RuMP pathway in Priestia aryabhattai

Class: One-carbon metabolism. Proteins placed by automatic annotation (unreviewed entries).

Sub-pathway: D-fructose 6-phosphate from D-ribulose 5-phosphate and formaldehyde
Step 1 of 2: 3-hexulose-6-phosphate synthase (EC 4.1.2.43). Genes: HNP21_002905 (A0A2C5HKM2), HNP21_002255 (A0A2C5HMG2)
  D-ribulose 5-phosphate + formaldehyde = D-arabino-hex-3-ulose 6-phosphate [RHEA:25201]
